Valine, leucine, and isoleucine metabolism in Chondromyces crocatus Cm c5
Subsystem of EMBL GEMs Chondromyces crocatus Cm c5, a genome-scale metabolic model of Chondromyces crocatus Cm c5. It holds 10 reactions and 9 genes.
The model file names no subsystems; reactions are grouped by the subsystem or pathway that their identifiers have in BiGG, VMH, KEGG or MetaCyc, so a group may be only a fragment of its pathway.

1. 3-hydroxyisobutyryl-CoA hydrolase, EC 3.1.2.4
   H2O + (S)-3-Hydroxyisobutyryl-CoA → CoA + H+ + 3-Hydroxy-2-methylpropanoate  (cytosol)

2. 3-hydroxyisobutyrate dehydrogenase, EC 1.1.1.35
   NAD+ + 3-Hydroxy-2-methylpropanoate → H+ + NADH + (S)-Methylmalonate semialdehyde  (cytosol)

3. Acyl CoA dehydrogenase  isobutyryl CoA, EC 1.3.99.2
   O2 + 2 Isobutyryl-CoA → 2 H2O + 2 2-Methylprop-2-enoyl-CoA  (cytosol)
   Genes: WP_050428836.1 or WP_050431551.1 or WP_050433683.1

4. L-threonine deaminase, EC 4.3.1.19
   L-Threonine → 2-Oxobutanoate + Ammonium  (cytosol)
   Genes: WP_050431181.1 or WP_050431389.1

5. Valine dehydrogenase, EC 1.4.1.23, 1.4.1.9
   H2O + NAD+ + L-Valine ⇌ 3-Methyl-2-oxobutanoate + H+ + NADH + Ammonium  (cytosol)
   Genes: WP_082362203.1

6. Valine transaminase, EC 2.6.1.6
   2-Oxoglutarate + L-Valine ⇌ 3-Methyl-2-oxobutanoate + L-Glutamate  (cytosol)
   Genes: WP_050434542.1 or WP_050435568.1

7. Isoleucine transaminase, EC 2.6.1.42
   2-Oxoglutarate + L-Isoleucine ⇌ (S)-3-Methyl-2-oxopentanoate + L-Glutamate  (cytosol)
   Genes: WP_050434542.1 or WP_050435568.1

8. Leucine transaminase, EC 2.6.1.67
   2-Oxoglutarate + L-Leucine ⇌ 4-Methyl-2-oxopentanoate + L-Glutamate  (cytosol)
   Genes: WP_050435568.1

9. Leucine transaminase (irreversible), EC 2.6.1.67
   4-Methyl-2-oxopentanoate + L-Glutamate → 2-Oxoglutarate + L-Leucine  (cytosol)
   Genes: WP_050428794.1 or WP_050434542.1

10. L leucine dehydrogenase, EC 1.4.1.9
   H2O + L-Leucine + NAD+ ⇌ 4-Methyl-2-oxopentanoate + H+ + NADH + Ammonium  (cytosol)
   Genes: WP_082362203.1